Carotenoid biosynthesis - Lactiplantibacillus plantarum JDM1
KEGG pathway lpj00906
Organism: Lactiplantibacillus plantarum JDM1 (Prokaryotes > Bacteria > Bacilli > Lactiplantibacillus)
The steps and any description are KEGG's general ones. This genome's genes are matched to them by orthology.
Class: Metabolism > Metabolism of terpenoids and polyketides

Reactions
* 15-cis-Phytoene => all-trans-Phytofluene. 15-cis-Phytoene + Acceptor <=> all-trans-Phytofluene + Reduced acceptor (R09692, EC 1.3.99.28, 1.3.99.29, 1.3.99.31). Catalysed by phytoene desaturase: crtN (JDM1_2616).
* all-trans-Phytofluene => all-trans-zeta-Carotene. all-trans-Phytofluene + Acceptor <=> all-trans-zeta-Carotene + Reduced acceptor (R04787, EC 1.3.99.28, 1.3.99.29, 1.3.99.31). Catalysed by phytoene desaturase: crtN.
* all-trans-zeta-Carotene => all-trans-Neurosporene. all-trans-zeta-Carotene + Reduced acceptor + Oxygen <=> all-trans-Neurosporene + 2 H2O + Acceptor (R04798, EC 1.3.99.26, 1.3.99.28, 1.3.99.31). Catalysed by phytoene desaturase: crtN.
* all-trans-Neurosporene => Lycopene. all-trans-Neurosporene + Reduced acceptor + Oxygen <=> Lycopene + Acceptor + 2 H2O (R04800, EC 1.3.99.26, 1.3.99.31). Catalysed by phytoene desaturase: crtN.
* trans,trans-Farnesyl diphosphate => Presqualene diphosphate. 2 trans,trans-Farnesyl diphosphate <=> Diphosphate + Presqualene diphosphate (R00702, EC 2.5.1.96). Catalysed by 4,4'-diapophytoene synthase: crtM (JDM1_2617).
* Presqualene diphosphate => 4,4'-Diapophytoene. Presqualene diphosphate <=> 4,4'-Diapophytoene + Diphosphate (R09793, EC 2.5.1.96). Catalysed by 4,4'-diapophytoene synthase: crtM.
